Pathway: Thiamine metabolism - Nicotiana attenuata (coyote tobacco)
KEGG pathway nau00730
Organism: Nicotiana attenuata (coyote tobacco) (Eukaryotes > Plants > Eudicots > Nightshade family)
Derived from the reference map by orthology, which does not show that the pathway is active here.
Class: Metabolism > Metabolism of cofactors and vitamins

## Thiamine biosynthesis, plants, AIR (+ NAD+) => TMP/thiamine/TPP (module M00897, complete in this genome)
1. Glycine + NAD+ => ADP-5-ethyl-4-methylthiazole-2-carboxylate. NAD+ + Glycine + [Protein]-L-cysteine <=> ADP-5-ethyl-4-methylthiazole-2-carboxylate + Nicotinamide + [Protein]-dehydroalanine + 3 H2O (R10685, EC 2.4.2.60). Catalysed by cysteine-dependent adenosine diphosphate thiazole synthase: 109232136.
2. ADP-5-ethyl-4-methylthiazole-2-carboxylate => 2-(2-Carboxy-4-methylthiazol-5-yl)ethyl phosphate. Reaction R10711. No gene is listed for this step.
3. New starting compound: Aminoimidazole ribotide => 4-Amino-2-methyl-5-(phosphooxymethyl)pyrimidine. Aminoimidazole ribotide + S-Adenosyl-L-methionine <=> 4-Amino-2-methyl-5-(phosphooxymethyl)pyrimidine + 5'-Deoxyadenosine + L-Methionine + Formate + CO (R03472, EC 4.1.99.17). Catalysed by phosphomethylpyrimidine synthase: 109214341.
4. 4-Amino-2-methyl-5-(phosphooxymethyl)pyrimidine => 4-Amino-5-hydroxymethyl-2-methylpyrimidine diphosphate. ATP + 4-Amino-2-methyl-5-(phosphooxymethyl)pyrimidine <=> ADP + 4-Amino-5-hydroxymethyl-2-methylpyrimidine diphosphate (R04509, EC 2.7.4.7). Catalysed by hydroxymethylpyrimidine kinase / phosphomethylpyrimidine kinase / thiamine-phosphate diphosphorylase: 109225987.
5. 4-Amino-5-hydroxymethyl-2-methylpyrimidine diphosphate + 2-(2-Carboxy-4-methylthiazol-5-yl)ethyl phosphate => Thiamin monophosphate. 4-Amino-5-hydroxymethyl-2-methylpyrimidine diphosphate + 2-(2-Carboxy-4-methylthiazol-5-yl)ethyl phosphate <=> Thiamin monophosphate + Diphosphate + CO2 (R10712, EC 2.5.1.3). Catalysed by hydroxymethylpyrimidine kinase / phosphomethylpyrimidine kinase / thiamine-phosphate diphosphorylase: 109225987.
6. Thiamin monophosphate => Thiamine. Thiamin monophosphate + H2O <=> Thiamine + Orthophosphate (R02135, EC 3.1.3.100). Catalysed by ribosome biogenesis GTPase / thiamine phosphate phosphatase: 109239268; thiamine phosphate phosphatase / amino-HMP aminohydrolase: 109227466, 109208000, 109210363.
7. Thiamine => Thiamin diphosphate. ATP + Thiamine <=> AMP + Thiamin diphosphate (R00619, EC 2.7.6.2). Catalysed by thiamine pyrophosphokinase: 109239081, 109226757.

## Thiamine salvage pathway, HMP/HET => TMP (module M00899, complete in this genome)
1. 5-(2-Hydroxyethyl)-4-methylthiazole => 4-Methyl-5-(2-phosphooxyethyl)thiazole. ATP + 5-(2-Hydroxyethyl)-4-methylthiazole <=> ADP + 4-Methyl-5-(2-phosphooxyethyl)thiazole (R04448, EC 2.7.1.50). Catalysed by hydroxyethylthiazole kinase: 109244006.
2. New starting compound: 4-Amino-5-hydroxymethyl-2-methylpyrimidine => 4-Amino-2-methyl-5-(phosphooxymethyl)pyrimidine. ATP + 4-Amino-5-hydroxymethyl-2-methylpyrimidine <=> ADP + 4-Amino-2-methyl-5-(phosphooxymethyl)pyrimidine (R03471, EC 2.7.1.49). Catalysed by hydroxymethylpyrimidine kinase / phosphomethylpyrimidine kinase / thiamine-phosphate diphosphorylase: 109225987.
3. 4-Amino-2-methyl-5-(phosphooxymethyl)pyrimidine => 4-Amino-5-hydroxymethyl-2-methylpyrimidine diphosphate. Reaction R04509 (109225987), as in step 4 of module M00897.
4. 4-Amino-5-hydroxymethyl-2-methylpyrimidine diphosphate + 4-Methyl-5-(2-phosphooxyethyl)thiazole => Thiamin monophosphate. 4-Amino-5-hydroxymethyl-2-methylpyrimidine diphosphate + 4-Methyl-5-(2-phosphooxyethyl)thiazole <=> Diphosphate + Thiamin monophosphate (R03223, EC 2.5.1.3). Catalysed by hydroxymethylpyrimidine kinase / phosphomethylpyrimidine kinase / thiamine-phosphate diphosphorylase: 109225987.

## Further reactions
* Thiamin diphosphate => Thiamin monophosphate. Thiamin diphosphate + H2O <=> Thiamin monophosphate + Orthophosphate (R00615, EC 3.6.1.15, 3.6.1.-). Catalysed by nucleoside-triphosphatase: 109231962; ribosome biogenesis GTPase / thiamine phosphate phosphatase: 109239268.
* Thiamin diphosphate => Thiamin triphosphate. Thiamin diphosphate + ADP <=> Thiamin triphosphate + AMP (R11319, EC 2.7.4.3). Catalysed by adenylate kinase: 109222501, 109239362, 109229574, 109223190, 109208725, 109233445, 109242102, 109215457, 109213022.
* N-Formyl-4-amino-5-aminomethyl-2-methylpyrimidine => 4-Amino-5-aminomethyl-2-methylpyrimidine. N-Formyl-4-amino-5-aminomethyl-2-methylpyrimidine + H2O <=> 4-Amino-5-aminomethyl-2-methylpyrimidine + Formate (R11313, EC 3.5.1.-). Catalysed by formylaminopyrimidine deformylase / aminopyrimidine aminohydrolase: 109239986, 109239992.
* 4-Amino-5-aminomethyl-2-methylpyrimidine => 4-Amino-5-hydroxymethyl-2-methylpyrimidine. 4-Amino-5-aminomethyl-2-methylpyrimidine + H2O <=> 4-Amino-5-hydroxymethyl-2-methylpyrimidine + Ammonia (R09993, EC 3.5.99.-). Catalysed by formylaminopyrimidine deformylase / aminopyrimidine aminohydrolase: 109239986, 109239992; thiamine phosphate phosphatase / amino-HMP aminohydrolase: 109227466, 109208000, 109210363.
* D-Glyceraldehyde 3-phosphate + Pyruvate => 1-Deoxy-D-xylulose 5-phosphate. Pyruvate + D-Glyceraldehyde 3-phosphate <=> 1-Deoxy-D-xylulose 5-phosphate + CO2 (R05636, EC 2.2.1.7). Catalysed by 1-deoxy-D-xylulose-5-phosphate synthase: 109239919, 109229708, 109232280.
* [Enzyme]-cysteine + L-Cysteine => [Enzyme]-S-sulfanylcysteine. [Enzyme]-cysteine + L-Cysteine <=> [Enzyme]-S-sulfanylcysteine + L-Alanine (R07460, EC 2.8.1.7). Catalysed by cysteine desulfurase: 109233396.

## Modules complete in this genome
* Thiamine biosynthesis, plants, AIR (+ NAD+) => TMP/thiamine/TPP (M00897)
* Thiamine salvage pathway, HMP/HET => TMP (M00899)
